IMP biosynthesis via salvage pathway in Canis lupus dingo

Class: Purine metabolism. Proteins placed by automatic annotation (unreviewed entries).

Sub-pathway: IMP from AMP
Step 1 of 1: AMP deaminase (EC 3.5.4.6). Genes: AMPD1 (A0A8C0JH11), AMPD2 (A0A8C0K7R7), AMPD3 (A0A8C0KL46)
  AMP + H2O + H(+) = IMP + NH4(+) [RHEA:14777]

Sub-pathway: IMP from hypoxanthine
Step 1 of 1: hypoxanthine phosphoribosyltransferase (EC 2.4.2.8). Genes: PRTFDC1 (A0A8C0LTC6)
  IMP + diphosphate = hypoxanthine + 5-phospho-alpha-D-ribose 1-diphosphate [RHEA:17973]
Step 1 of 1: hypoxanthine phosphoribosyltransferase (EC 2.4.2.8). Genes: LOC112677204 (A0A8C0KTE2)
  IMP + diphosphate = hypoxanthine + 5-phospho-alpha-D-ribose 1-diphosphate [RHEA:17973]
  GMP + diphosphate = guanine + 5-phospho-alpha-D-ribose 1-diphosphate [RHEA:25424]
Step 1 of 1: hypoxanthine phosphoribosyltransferase (EC 2.4.2.8). Genes: HPRT1 (A0A8C0JJR9)
  GMP + diphosphate = guanine + 5-phospho-alpha-D-ribose 1-diphosphate [RHEA:25424]
  IMP + diphosphate = hypoxanthine + 5-phospho-alpha-D-ribose 1-diphosphate [RHEA:17973]
